Organism: Phoenicibacter congonensis Marseille-P3241, genome GCF_900169485.1 (Actinomycetota); 10 of 11 orthologous groups of one pathway present.

- PrsA, Phosphoribosylpyrophosphate synthetase (COG0462; EC 2.7.6.1): B5449_RS00540 (WP_079535196.1, 323 aa)
- HisG, ATP phosphoribosyltransferase (COG0040; EC 2.4.2.17): B5449_RS05740 (WP_079536564.1, 538 aa)
- HisI2, Phosphoribosyl-ATP pyrophosphohydrolase (COG0140; EC 3.6.1.31): B5449_RS05700 (WP_079536545.1, 105 aa)
- HisI1, Phosphoribosyl-AMP cyclohydrolase (COG0139; EC 3.5.4.19): B5449_RS05705 (WP_079536547.1, 113 aa)
- HisA, Phosphoribosylformimino-5-aminoimidazole carboxamide ribonucleotide (ProFAR) isomerase (COG0106; EC 5.3.1.16): B5449_RS05715 (WP_079536552.1, 247 aa)
- HisF, Imidazole glycerol-phosphate, synthase subunit (COG0107; EC 4.3.2.10): B5449_RS05710 (WP_079536550.1, 260 aa)
- HisH, Imidazole glycerol-phosphate synthase, glutamine amidotransferase subunit (COG0118; EC 4.3.2.10): B5449_RS05720 (WP_079536554.1, 305 aa)
- HisB2, Imidazole glycerol-phosphate dehydratase (COG0131; EC 4.2.1.19): B5449_RS05725 (WP_079536557.1, 195 aa)
- HIS2, Histidinol phosphatase, PHP family (COG1387; EC 3.1.3.15): B5449_RS05695 (WP_079536542.1, 302 aa)
- HisD, Histidinol dehydrogenase (COG0141; EC 1.1.1.23): B5449_RS05735 (WP_079536562.1, 458 aa)
Not found in this genome: HisB1/GmhB (COG0241)

Pathway or system: Histidine biosynthesis.
